One subsystem of Lactobacillus melliventris strain Hma8 (Tjmoutinho/Lactobacillus), a genome-scale metabolic model of Lactobacillus melliventris: 7 reactions and 2 genes.
The model file names no subsystems; reactions are grouped by the subsystem or pathway that their identifiers have in BiGG, VMH, KEGG or MetaCyc, so a group may be only a fragment of its pathway.

- H2O + NAD + 3-Methylsalicylaldehyde <-> NADH + 2 H+ + 3-Methylsalicylate in the cytosol. rxn04723 (EC 1.2.1.-), encoded by 1218507_._3_._peg_._1979.
- NAD + (2-Naphthyl)methanol <-> NADH + H+ + 2-Naphthaldehyde in the cytosol. (2-naphthyl)methanol:NAD+ oxidoreductase (EC 1.1.1.1), encoded by 1218507_._3_._peg_._1945.
- H2O + NAD + 2-Naphthaldehyde <-> NADH + 2 H+ + 2-Naphthoic acid in the cytosol. rxn04737 (EC 1.2.1.-), encoded by 1218507_._3_._peg_._1979.
- H2O + NAD + Salicylaldehyde <-> NADH + 2 H+ + SALC in the cytosol. salicylaldehyde:NAD+ oxidoreductase (EC 1.2.1.-, 1.2.1.65), encoded by 1218507_._3_._peg_._1979.
- NAD + 1-Naphthalenemethanol <-> NADH + H+ + 1-Naphthaldehyde in the cytosol. 1-hydroxymethylnaphthalene:NAD+ oxidoreductase (EC 1.1.1.1), encoded by 1218507_._3_._peg_._1945.
- H2O + NAD + 1-Naphthaldehyde <-> NADH + 2 H+ + 1-Naphthoic acid in the cytosol. rxn04727 (EC 1.2.1.-), encoded by 1218507_._3_._peg_._1979.
- H2O + NAD + 4-Hydroxymethylsalicylaldehyde <-> NADH + 2 H+ + 4-Hydroxymethylsalicylate in the cytosol. rxn04744 (EC 1.2.1.-), encoded by 1218507_._3_._peg_._1979.

Subsystem: Naphthalene degradation